Organism: Manihot esculenta
Source: MapMan bin assignment (MapMan store resource 540)

Genes assigned to this bin (2):
- LOC110619407 (3-phosphoinositide-dependent protein kinase 2)
- LOC110624919 (3-phosphoinositide-dependent protein kinase 2)

MapMan bin: Protein modification > phosphorylation > AGC protein kinase superfamily > protein kinase (PDK)
Identifier: 18.4.6.2
Parent bin: Protein modification > phosphorylation > AGC protein kinase superfamily
